# Lipid metabolism > galactolipid and sulfolipid biosynthesis

Organism: Lotus japonicus
Source: MapMan bin assignment (PLAZA 5.0)

Lipid metabolism > galactolipid and sulfolipid biosynthesis > phosphatidate phosphatase (4):
Lj1g0025902, Lj5g0016391, Lj5g0001643, Lj1g0015112

Lipid metabolism > galactolipid and sulfolipid biosynthesis > monogalactosyldiacylglycerol synthase (MGD) (2):
- Lj4g0014664
- Lj5g0004848

Lipid metabolism > galactolipid and sulfolipid biosynthesis > digalactosyldiacylglycerol synthase (DGD) (3):
Lj1g0024724, Lj5g0023694, Lj1g0014486

Lipid metabolism > galactolipid and sulfolipid biosynthesis > galactolipid galactosyltransferase (SFR2) (1):
Lj4g0010917

Lipid metabolism > galactolipid and sulfolipid biosynthesis > plastidial UDP-glucose pyrophosphorylase (1):
Lj6g0019628

Lipid metabolism > galactolipid and sulfolipid biosynthesis > UDP-sulfoquinovose synthase (1):
Lj1g0026013

Lipid metabolism > galactolipid and sulfolipid biosynthesis > UDP-sulfoquinovose:DAG sulfoquinovosyltransferase (2):
- Lj1g0014660
- Lj3g0001695

Identifier: 5.3
Parent bin: Lipid metabolism
Child terms with annotated genes: Lipid metabolism > galactolipid and sulfolipid biosynthesis > phosphatidate phosphatase (4); Lipid metabolism > galactolipid and sulfolipid biosynthesis > monogalactosyldiacylglycerol synthase (MGD) (2); Lipid metabolism > galactolipid and sulfolipid biosynthesis > digalactosyldiacylglycerol synthase (DGD) (3); Lipid metabolism > galactolipid and sulfolipid biosynthesis > galactolipid galactosyltransferase (SFR2) (1); Lipid metabolism > galactolipid and sulfolipid biosynthesis > plastidial UDP-glucose pyrophosphorylase (1); Lipid metabolism > galactolipid and sulfolipid biosynthesis > UDP-sulfoquinovose synthase (1); Lipid metabolism > galactolipid and sulfolipid biosynthesis > UDP-sulfoquinovose:DAG sulfoquinovosyltransferase (2)
